Organism: Durio zibethinus
Source: MapMan bin assignment (PLAZA 5.0)

Genes assigned to this bin (1):
- Duzib205G0406

MapMan bin: DNA damage response > photoreactivation > class II photolyase (PHR1)
Identifier: 14.9.2
Parent bin: DNA damage response > photoreactivation
